Organism: Posidoniimonas polymericola. Proteins placed by automatic annotation (unreviewed entries).

Sub-pathway: (S)-malate from fumarate
Step 1 of 1: fumarate hydratase (EC 4.2.1.2). Genes: fumC (Pla123a_02970, A0A5C5ZEB4)
  (S)-malate = fumarate + H2O [RHEA:12460]

Sub-pathway: isocitrate from oxaloacetate
Step 1 of 2: citrate synthase (unknown stereospecificity) (EC 2.3.3.16); citrate (Si)-synthase (EC 2.3.3.1). Genes: gltA2 (Pla123a_22280, A0A5C5YSF0)
  oxaloacetate + acetyl-CoA + H2O = citrate + CoA + H(+) [RHEA:16845]
Step 2 of 2: aconitate hydratase (EC 4.2.1.3). Genes: acn (Pla123a_48930, A0A5C5XTS3)
  citrate = D-threo-isocitrate [RHEA:10336]

Sub-pathway: succinate from succinyl-CoA (ligase route)
Step 1 of 1: succinate--CoA ligase (ADP-forming) (EC 6.2.1.5); succinate--CoA ligase (GDP-forming) (EC 6.2.1.4). Genes: sucC (Pla123a_41620, A0A5C5XWA9), sucD_2 (Pla123a_41610, A0A5C5Y059)
  succinate + ATP + CoA = succinyl-CoA + ADP + phosphate [RHEA:17661]
  GTP + succinate + CoA = succinyl-CoA + GDP + phosphate [RHEA:22120]

Pathway: tricarboxylic acid cycle (carbohydrate metabolism) in Posidoniimonas polymericola.
